Dafachronic acid biosynthesis in Alligator mississippiensis

Class: Steroid hormone biosynthesis. Proteins placed by automatic annotation (unreviewed entries).

Member: cholesterol 7-desaturase (EC 1.14.19.21). Genes: Y1Q_0005511 (A0A151MF71)
  cholesterol + NADH + O2 + H(+) = 7-dehydrocholesterol + NAD(+) + 2 H2O [RHEA:51644]
  cholesterol + NADPH + O2 + H(+) = 7-dehydrocholesterol + NADP(+) + 2 H2O [RHEA:45024]
